# Protein biosynthesis

Organism: Sequoiadendron giganteum
Source: MapMan bin assignment (PLAZA 5.0)

Protein biosynthesis > ribosome biogenesis (215):
SEGI_00077 SEGI_00231 SEGI_00336 SEGI_00633 SEGI_00890 SEGI_00948 SEGI_01045 SEGI_01067 SEGI_01124 SEGI_01247 SEGI_01504 SEGI_01614 SEGI_01657 SEGI_01689 SEGI_02382 SEGI_02950 SEGI_03037 SEGI_03267 SEGI_03526 SEGI_03690 SEGI_03778 SEGI_03932 SEGI_04037 SEGI_04305 SEGI_04537
SEGI_04708 SEGI_04776 SEGI_04827 SEGI_04875 SEGI_04945 SEGI_04990 SEGI_05066 SEGI_05421 SEGI_05449 SEGI_05694 SEGI_06738 SEGI_07499 SEGI_07759 SEGI_07786 SEGI_07896 SEGI_08141 SEGI_08571 SEGI_08867 SEGI_09211 SEGI_09483 SEGI_09517 SEGI_09721 SEGI_09822 SEGI_09963 SEGI_10683
SEGI_10786 SEGI_11271 SEGI_11551 SEGI_11850 SEGI_11866 SEGI_11973 SEGI_11983 SEGI_12067 SEGI_12162 SEGI_12211 SEGI_12371 SEGI_12415 SEGI_12604 SEGI_12798 SEGI_13069 SEGI_13203 SEGI_13678 SEGI_13736 SEGI_13774 SEGI_13849 SEGI_13893 SEGI_13997 SEGI_14143 SEGI_14373 SEGI_14436
SEGI_14610 SEGI_14850 SEGI_15035 SEGI_15076 SEGI_15198 SEGI_15727 SEGI_16207 SEGI_16726 SEGI_16864 SEGI_16871 SEGI_17008 SEGI_17024 SEGI_17236 SEGI_17742 SEGI_17768 SEGI_17995 SEGI_18392 SEGI_18618 SEGI_19346 SEGI_19420 SEGI_19573 SEGI_20094 SEGI_20136 SEGI_20256 SEGI_20363
SEGI_20428 SEGI_20496 SEGI_20547 SEGI_20556 SEGI_20707 SEGI_20713 SEGI_20773 SEGI_21353 SEGI_21569 SEGI_21798 SEGI_22316 SEGI_22401 SEGI_22431 SEGI_22881 SEGI_22907 SEGI_23021 SEGI_23026 SEGI_23303 SEGI_23350 SEGI_23935 SEGI_23938 SEGI_23989 SEGI_23991 SEGI_24158 SEGI_24235
SEGI_24280 SEGI_24369 SEGI_24468 SEGI_24646 SEGI_24695 SEGI_24765 SEGI_24907 SEGI_25022 SEGI_25467 SEGI_26122 SEGI_26230 SEGI_26272 SEGI_26341 SEGI_26494 SEGI_26584 SEGI_26642 SEGI_27163 SEGI_27232 SEGI_27262 SEGI_27616 SEGI_27819 SEGI_27898 SEGI_28100 SEGI_28107 SEGI_28404
SEGI_28633 SEGI_29124 SEGI_29184 SEGI_29307 SEGI_29948 SEGI_30130 SEGI_30171 SEGI_30468 SEGI_30726 SEGI_30897 SEGI_30906 SEGI_31270 SEGI_31524 SEGI_31652 SEGI_31704 SEGI_31815 SEGI_31824 SEGI_32427 SEGI_32462 SEGI_32651 SEGI_32968 SEGI_33217 SEGI_33476 SEGI_33580 SEGI_33720
SEGI_34036 SEGI_34290 SEGI_34651 SEGI_34754 SEGI_34851 SEGI_34873 SEGI_35015 SEGI_35111 SEGI_35557 SEGI_35601 SEGI_35740 SEGI_35886 SEGI_35987 SEGI_36163 SEGI_36208 SEGI_36723 SEGI_36990 SEGI_37042 SEGI_37203 SEGI_37645 SEGI_37748 SEGI_37759 SEGI_37931 SEGI_38002 SEGI_38155
SEGI_38227 SEGI_38263 SEGI_38320 SEGI_38856 SEGI_39037 SEGI_39229 SEGI_39423 SEGI_39799 SEGI_40312 SEGI_40339 SEGI_40591 SEGI_41129 SEGI_41177 SEGI_41466 SEGI_41534

Protein biosynthesis > aminoacyl-tRNA synthetase activities (52):
SEGI_00387, SEGI_01300, SEGI_02662, SEGI_02968, SEGI_03261, SEGI_04262, SEGI_05166, SEGI_05248, SEGI_06015, SEGI_06689, SEGI_06909, SEGI_07104, SEGI_08077, SEGI_09505, SEGI_10599, SEGI_10721, SEGI_11320, SEGI_11723, SEGI_11941, SEGI_12064, SEGI_12349, SEGI_13900, SEGI_15432, SEGI_15544, SEGI_18038,
SEGI_18338, SEGI_18693, SEGI_18816, SEGI_18835, SEGI_20814, SEGI_21269, SEGI_21996, SEGI_22674, SEGI_27434, SEGI_27604, SEGI_28257, SEGI_31310, SEGI_31887, SEGI_34381, SEGI_34874, SEGI_35319, SEGI_35430, SEGI_36904, SEGI_37859, SEGI_37908, SEGI_37954, SEGI_38704, SEGI_38902, SEGI_39194, SEGI_40033,
SEGI_40078, SEGI_40352

Protein biosynthesis > mRNA quality control (37):
SEGI_20568, SEGI_31434, SEGI_19841, SEGI_12646, SEGI_31792, SEGI_05715, SEGI_38546, SEGI_38774, SEGI_06195, SEGI_27062, SEGI_03141, SEGI_35400, SEGI_11287, SEGI_31087, SEGI_09379, SEGI_04277, SEGI_02813, SEGI_02591, SEGI_35234, SEGI_16426, SEGI_10500, SEGI_30585, SEGI_34072, SEGI_16629, SEGI_18823,
SEGI_00858, SEGI_04454, SEGI_30925, SEGI_13151, SEGI_28600, SEGI_12247, SEGI_20924, SEGI_12829, SEGI_14492, SEGI_37868, SEGI_25812, SEGI_04248

Protein biosynthesis > translation initiation (61):
SEGI_00624, SEGI_02227, SEGI_02297, SEGI_02915, SEGI_03238, SEGI_03369, SEGI_03982, SEGI_04226, SEGI_05890, SEGI_06546, SEGI_06944, SEGI_08545, SEGI_08931, SEGI_09737, SEGI_10330, SEGI_10819, SEGI_11597, SEGI_11612, SEGI_12156, SEGI_12249, SEGI_12975, SEGI_13857, SEGI_14040, SEGI_14379, SEGI_16143,
SEGI_16626, SEGI_17464, SEGI_18333, SEGI_18854, SEGI_19103, SEGI_19721, SEGI_19874, SEGI_21003, SEGI_21043, SEGI_21232, SEGI_21861, SEGI_23117, SEGI_23309, SEGI_23595, SEGI_23845, SEGI_23855, SEGI_24209, SEGI_24692, SEGI_24826, SEGI_25059, SEGI_25691, SEGI_26246, SEGI_26805, SEGI_28578, SEGI_28709,
SEGI_30298, SEGI_30534, SEGI_31383, SEGI_32524, SEGI_32957, SEGI_33445, SEGI_35396, SEGI_35994, SEGI_36259, SEGI_36393, SEGI_41195

Protein biosynthesis > translation elongation (22):
SEGI_00500, SEGI_01626, SEGI_01794, SEGI_02338, SEGI_03702, SEGI_04975, SEGI_06225, SEGI_06317, SEGI_08410, SEGI_09343, SEGI_11454, SEGI_13681, SEGI_17097, SEGI_17117, SEGI_18706, SEGI_23222, SEGI_24634, SEGI_24901, SEGI_33255, SEGI_34782, SEGI_35608, SEGI_36940

Protein biosynthesis > translation termination (2):
SEGI_14716, SEGI_21622

Protein biosynthesis > organelle machinery (131):
SEGI_17195 SEGI_06133 SEGI_32296 SEGI_01601 SEGI_03568 SEGI_00658 SEGI_38828 SEGI_30788 SEGI_13735 SEGI_20288 SEGI_06804 SEGI_22490 SEGI_02624 SEGI_10938 SEGI_07019 SEGI_13957 SEGI_33981 SEGI_22376 SEGI_40930 SEGI_31183 SEGI_39311 SEGI_31867 SEGI_06591 SEGI_39786 SEGI_31181
SEGI_11788 SEGI_13687 SEGI_07728 SEGI_25003 SEGI_30349 SEGI_04931 SEGI_03282 SEGI_16540 SEGI_12175 SEGI_31371 SEGI_33778 SEGI_07796 SEGI_23469 SEGI_14558 SEGI_07593 SEGI_10904 SEGI_05676 SEGI_28076 SEGI_08351 SEGI_29047 SEGI_38672 SEGI_17120 SEGI_36889 SEGI_33455 SEGI_02369
SEGI_37912 SEGI_18745 SEGI_27642 SEGI_01256 SEGI_23206 SEGI_33647 SEGI_37104 SEGI_23907 SEGI_10383 SEGI_03518 SEGI_08694 SEGI_37892 SEGI_22528 SEGI_40313 SEGI_30305 SEGI_30525 SEGI_16031 SEGI_25717 SEGI_32691 SEGI_26077 SEGI_40009 SEGI_30352 SEGI_26801 SEGI_15227 SEGI_18756
SEGI_24754 SEGI_05788 SEGI_34525 SEGI_12526 SEGI_17182 SEGI_24383 SEGI_23609 SEGI_29600 SEGI_38852 SEGI_20616 SEGI_18017 SEGI_16423 SEGI_05158 SEGI_40413 SEGI_14573 SEGI_26152 SEGI_30295 SEGI_04934 SEGI_28638 SEGI_24812 SEGI_22662 SEGI_08900 SEGI_01542 SEGI_18760 SEGI_35543
SEGI_32901 SEGI_37172 SEGI_23384 SEGI_12109 SEGI_30646 SEGI_11569 SEGI_40166 SEGI_37399 SEGI_09600 SEGI_36105 SEGI_01834 SEGI_25463 SEGI_39130 SEGI_34113 SEGI_12163 SEGI_25774 SEGI_26346 SEGI_13554 SEGI_09210 SEGI_39408 SEGI_05268 SEGI_15715 SEGI_18917 SEGI_22757 SEGI_26891
SEGI_40200 SEGI_01083 SEGI_26865 SEGI_34901 SEGI_36410 SEGI_21589

Identifier: 17
Child terms with annotated genes: Protein biosynthesis > ribosome biogenesis (215); Protein biosynthesis > aminoacyl-tRNA synthetase activities (52); Protein biosynthesis > mRNA quality control (37); Protein biosynthesis > translation initiation (61); Protein biosynthesis > translation elongation (22); Protein biosynthesis > translation termination (2); Protein biosynthesis > organelle machinery (131)
